Guanine degradation in Gordonia insulae

Class: Purine metabolism. Proteins placed by automatic annotation (unreviewed entries).

Other members. Genes: guaD_2 (D7316_04134, A0A3G8JRG9)
